MapMan bin: Multi-process regulation > UPR (Unfolded Protein Response) signalling
Species: Ananas comosus
Database: MapMan bin assignment (PLAZA 5.0)
Identifier: 27.11
Parent bin: Multi-process regulation
Child terms with annotated genes: Multi-process regulation > UPR (Unfolded Protein Response) signalling > IRE1-bZIP60 pathway (15); Multi-process regulation > UPR (Unfolded Protein Response) signalling > S1P/S2P-bZIP17/28 pathway (5)

Multi-process regulation > UPR (Unfolded Protein Response) signalling > IRE1-bZIP60 pathway (15):
Aco002031, Aco002034, Aco005492, Aco013686, Aco015782, Aco015785, LOC109708638, LOC109709517, LOC109710951, LOC109713379, LOC109713770, LOC109715677, LOC109715697, LOC109721543, LOC109724579

Multi-process regulation > UPR (Unfolded Protein Response) signalling > S1P/S2P-bZIP17/28 pathway (5):
LOC109728833, Aco005498, LOC109727615, LOC109709150, LOC109718363
